One subsystem of Gut microbiome atlas model msp_0723, a genome-scale metabolic model of unclassified Clostridiales 5 (metagenomic species pangenome msp_0723): 12 reactions.
The model file names no subsystems; reactions are grouped by the subsystem or pathway that their identifiers have in BiGG, VMH, KEGG or MetaCyc, so a group may be only a fragment of its pathway.

reaction | equation | compartment | EC | gene rule | PMID
5'-deoxy-5-fluorocytidine aminohydrolase | NH3 + Doxifluridine → H2O + H+ + 5'-Deoxy-5-fluorocytidine | cytosol | 3.5.4.5 | - | -
5,6-dihydro-5-fluorouracil amidohydrolase | H2O + 5-Fluorodihydrouracil → H+ + 2-Fluoro-3-ureidopropionic acid | cytosol | 3.5.2.2 | - | -
5-fluorouridine:phosphate alpha-D-ribosyltransferase | Ribose 1-phosphate + 5-FU ⇌ Phosphate + H+ + 5-Fluorouridine | cytosol | 2.4.2.3 | - | -
ATP:5-fluorouridine 5'-phosphotransferase | ATP + 5-Fluorouridine ⇌ ADP + 5-Fluorouridine monophosphate | cytosol | 2.7.1.48 | - | -
5-fluorouridine monophosphate:diphosphate | PRPP + 5-FU → PPi + 5-Fluorouridine monophosphate | cytosol | 2.4.2.10 | - | -
ATP:5-fluorodeoxyuridine 5'-phosphotransferase | ATP + Floxuridine → ADP + 5-Fluorodeoxyuridine monophosphate | cytosol | 2.7.1.21 | - | -
6-thioinosine 5'-monophosphate:diphosphate | PRPP + Mercaptopurine ⇌ PPi + 6-Thioinosine 5'-monophosphate | cytosol | 2.4.2.8 | - | -
6-thioinosine 5'-monophosphate:NAD+ oxidoreductase | H2O + NAD + 6-Thioinosine 5'-monophosphate ⇌ NADH + H+ + 6-Thioxanthine 5'-monophosphate | cytosol | 1.1.1.205 | - | -
6-methylthiopurine 5'-monophosphate ribonucleotide:diphosphate | PRPP + 6-Methylmercaptopurine → PPi + 6-Methylthioinosine-5'-monophosphate | cytosol | 2.4.2.8 | - | -
6-thioguanosine monophosphate:diphosphate | PRPP + Thioguanine ⇌ PPi + 6-Thioguanosine monophosphate | cytosol | 2.4.2.8 | - | -
6-thioxanthine 5'-monophosphate:L-glutamine amido-ligase | PPi + AMP + L-Glutamate + H+ + 6-Thioguanosine monophosphate → H2O + ATP + L-Glutamine + 6-Thioxanthine 5'-monophosphate | cytosol | 6.3.5.2 | - | -
SN38 glucuronide glucuronosohydrolase | H2O + SN-38G → Glucuronate + SN-38 | cytosol | 3.2.1.31 | - | -

Subsystem: Drug metabolism - other enzymes